1D-myo-inositol hexakisphosphate biosynthesis III (Spirodela polyrrhiza)

Organism: Oropetium thomaeum
Source: OthomaeumCyc enzyme list, placed on PMN pathways by enzyme name (computationally predicted pathway/genome database)

Identifier: PWY-4661
Synonyms: lipid-independent phytic acid biosynthesis; lipid-independent InsP6 biosynthesis; lipid-independent phytate biosynthesis; hexakisphosphate biosynthesis (lipid-independent); phytate biosynthesis
Pathway class: Phytate Biosynthesis
Linked pathways: myo-inositol -> myo-inositol biosynthesis
Evidence in the reference record: computational

Summary (from the reference record of this pathway):
General Information: Phytate (phytic acid) is the most abundant myo-inositol phosphate (hexakisphosphate) in plant cells. Phytate serves as a storage form of myo-inositol, phosphate and mineral nutrients for utilization during seed germination and seedling growth. It is deposited within single-membrane storage organelles referred to as protein bodies and is usually present as mixed complexes with minerals (K+, Mg2+, Ca2+, Fe2+, Zn2+) known as phytin [PMID 11590064, 8744268]. Up to 80% of the total seed phosphorus is stored in phytin [PMID 15700415]. Although phytate is found in large quantities in seeds, it is also present in other plant tissues and organs such as pollen, roots, tuber and turions (for review see [PMID 14568069]). The potential of phytate to form very stable complexes with mineral and proteins confers upon this molecule its notorious antinutritional properties. Humans and monogastric animals lack the hydrolytic phytases in their digestive tract. Therefore, the high concentrations of phytate in food grains and its ability to chelate mineral cations compromise mineral absorption. Undigested phytate in animal waste also contributes to eutrophication and environmental phosphorus pollution [PMID 11590064, 11906835]. Currently, little is known of the biosynthesis of phytate. There appears to be several routes of synthesis: a lipid-dependent route which uses Ins(1,4,5)P3 produced from phosphatidylinositol 4,5-biphosphate hydrolysis by phospholipase C, and a lipid-independent route relying on the phosphorylation of myo-inositol or Ins(3)P. This Pathway in Plants: To date the biosynthesis of phytate following this pathway has only been fully reported in the aquatic monocotyledonous plant Spirodela polyrhiza [PMID 8660287] and differs from that reported in the slime mould Dictyostelium discoideum (which goes via Ins(3,4,5)P3 instead of Ins(3,4,6)P3 in this pathway). The sequence of conversions from Ins(3)P1 to phytate has been evidenced by feeding radiolabeled inositol phosphates to Spirodela polyrhiza. No enzymes are available for this organism. Several enzymes have been characterized in maize where this pathway is likely to occur [PMID 15237968, 12586875, 15918884]. Ins(3)P1 can be obtained from two different routes: the conversion of glucose-6-phosphate or myo-inositol. The first reaction is performed by an Ins(3)P1 synthase (MIPS) [PMID 15237968]. The second reaction is catalyzed by a myo-inositol kinase [PMID 15918884]. The enzymes allowing the conversion of Ins(3)P1 to phytate in this pathway have not been characterized in great detail as yet. However a myo-inositol polyphosphate kinase has been detected in maize which phosphorylates Ins(3,4,5,6)P4. Unfortunately, the exact nature of the kinase activity of this enzyme is not yet know as the reaction product have not been characterized [PMID 12586875].

Steps:
1. D-glucopyranose 6-phosphate => 1D-myo-inositol 3-monophosphate (EC 5.5.1.4; MYO-INOSITOL-1-PHOSPHATE-SYNTHASE-RXN)
   enzyme: inositol-3-phosphate synthase, encoded by Oropetium_20150105_21065, Oropetium_20150105_00355
2. myo-inositol + ATP => H+ + 1D-myo-inositol 3-monophosphate + ADP (EC 2.7.1.64; MYO-INOSITOL-1-KINASE-RXN)
   enzyme: myo-inositol 3-kinase, encoded by Oropetium_20150105_07495
3. 1D-myo-inositol 3-monophosphate + ATP => H+ + D-myo-inositol (3,4)-bisphosphate + ADP (RXN-7202)
   no enzyme is linked to this step in the database
   follows step 1
4. D-myo-inositol (3,4)-bisphosphate + ATP => H+ + D-myo-inositol (3,4,6)-trisphosphate + ADP (RXN-7203)
   no enzyme is linked to this step in the database
5. D-myo-inositol (3,4,6)-trisphosphate + ATP => H+ + D-myo-inositol (3,4,5,6)-tetrakisphosphate + ADP (RXN-7204)
   no enzyme is linked to this step in the database
6. D-myo-inositol (3,4,5,6)-tetrakisphosphate + ATP => H+ + D-myo-inositol 1,3,4,5,6-pentakisphosphate + ADP (EC 2.7.1.134; 2.7.1.134-RXN)
   enzyme: inositol-tetrakisphosphate 1-kinase, encoded by Oropetium_20150105_11160, Oropetium_20150105_20148, Oropetium_20150105_20219, Oropetium_20150105_07415, Oropetium_20150105_06663, Oropetium_20150105_00594
7. ATP + D-myo-inositol 1,3,4,5,6-pentakisphosphate => ADP + phytate + H+ (EC 2.7.1.158; RXN-7163)
   enzyme: inositol-1,3,4,5,6-pentakisphosphate 2-kinase, encoded by Oropetium_20150105_01961

Genes (10): Oropetium_20150105_21065, Oropetium_20150105_00355, Oropetium_20150105_07495, Oropetium_20150105_11160, Oropetium_20150105_20148, Oropetium_20150105_20219, Oropetium_20150105_07415, Oropetium_20150105_06663, Oropetium_20150105_00594, Oropetium_20150105_01961
